L-isoleucine biosynthesis in Cohnella pontilimi

Class: Amino-acid biosynthesis. Proteins placed by automatic annotation (unreviewed entries).

Sub-pathway: 2-oxobutanoate from L-threonine
Step 1 of 1: threonine ammonia-lyase (EC 4.3.1.19). Genes: ilvA (E5161_16690, A0A4U0F8C4)
  L-threonine = 2-oxobutanoate + NH4(+) [RHEA:22108]

Sub-pathway: 2-oxobutanoate from pyruvate
Step 1 of 3: (R)-citramalate synthase (EC 2.3.3.21). Genes: E5161_13245 (A0A4U0FBN0)
  pyruvate + acetyl-CoA + H2O = (3R)-citramalate + CoA + H(+) [RHEA:19045]

Sub-pathway: L-isoleucine from 2-oxobutanoate
Step 1 of 4: acetolactate synthase (EC 2.2.1.6). Genes: ilvN (E5161_14745, A0A4U0F8L2), ilvB (E5161_14740, A0A4U0F8T5)
  2 pyruvate + H(+) = (2S)-2-acetolactate + CO2 [RHEA:25249]
Step 2 of 4: ketol-acid reductoisomerase (NADP(+)) (EC 1.1.1.86); ketol-acid reductoisomerase [NAD(P)(+)] (EC 1.1.1.383). Genes: ilvC (E5161_14750, A0A4U0FCH2)
  (2R)-2,3-dihydroxy-3-methylbutanoate + NADP(+) = (2S)-2-acetolactate + NADPH + H(+) [RHEA:22068]
  (2R,3R)-2,3-dihydroxy-3-methylpentanoate + NADP(+) = (S)-2-ethyl-2-hydroxy-3-oxobutanoate + NADPH + H(+) [RHEA:13493]
Step 3 of 4: dihydroxy-acid dehydratase (EC 4.2.1.9). Genes: ilvD (E5161_06405, A0A4U0FEX3)
  (2R,3R)-2,3-dihydroxy-3-methylpentanoate = (S)-3-methyl-2-oxopentanoate + H2O [RHEA:27694]
  (2R)-2,3-dihydroxy-3-methylbutanoate = 3-methyl-2-oxobutanoate + H2O [RHEA:24809]
Step 4 of 4: branched-chain-amino-acid transaminase (EC 2.6.1.42). Genes: ilvE (E5161_13555, A0A4U0F9Q1)
  L-valine + 2-oxoglutarate = 3-methyl-2-oxobutanoate + L-glutamate [RHEA:24813]
  L-isoleucine + 2-oxoglutarate = (S)-3-methyl-2-oxopentanoate + L-glutamate [RHEA:24801]
  L-leucine + 2-oxoglutarate = 4-methyl-2-oxopentanoate + L-glutamate [RHEA:18321]
